L-arginine biosynthesis in Capronia epimyces CBS 606.96

Class: Amino-acid biosynthesis. Proteins placed by automatic annotation (unreviewed entries).

Sub-pathway: L-arginine from L-ornithine and carbamoyl phosphate
Step 3 of 3: argininosuccinate lyase (EC 4.3.2.1). Genes: A1O3_06625 (W9XZK0)
  2-(N(omega)-L-arginino)succinate = fumarate + L-arginine [RHEA:24020]

Sub-pathway: N(2)-acetyl-L-ornithine from L-glutamate
Step 1 of 4: amino-acid N-acetyltransferase (EC 2.3.1.1). Genes: A1O3_07243 (W9XUE4)
  L-glutamate + acetyl-CoA = N-acetyl-L-glutamate + CoA + H(+) [RHEA:24292]
Step 1 of 4: amino-acid N-acetyltransferase (EC 2.3.1.1); glutamate N-acetyltransferase (EC 2.3.1.35). Genes: A1O3_04551 (W9YD49)
  L-glutamate + acetyl-CoA = N-acetyl-L-glutamate + CoA + H(+) [RHEA:24292]
  N(2)-acetyl-L-ornithine + L-glutamate = N-acetyl-L-glutamate + L-ornithine [RHEA:15349]

Not placed at a step:
Other members. Genes: A1O3_09574 (W9XAW4), A1O3_03396 (W9Y9Y6), A1O3_02756 (W9Z5B4)
